Organism: Paenibacillus oralis. Proteins placed by automatic annotation (unreviewed entries).

Sub-pathway: dUMP from dCTP
Step 1 of 1: dCTP deaminase (dUMP-forming) (EC 3.5.4.30). Genes: dcd (EHV15_32835, A0A3P3UBW6)
  dCTP + 2 H2O = dUMP + NH4(+) + diphosphate [RHEA:19205]

Sub-pathway: dUMP from dCTP (dUTP route)
Step 2 of 2: dUTP diphosphatase (EC 3.6.1.23). Genes: dut (EHV15_22680, A0A3P3U757)
  dUTP + H2O = dUMP + diphosphate + H(+) [RHEA:10248]

Pathway: dUMP biosynthesis (pyrimidine metabolism) in Paenibacillus oralis.
